Homologous recombination - Thiomicrorhabdus sediminis
KEGG pathway thig03440
Organism: Thiomicrorhabdus sediminis (Prokaryotes > Bacteria > other Gammaproteobacteria > Thiomicrorhabdus)
The steps and any description are KEGG's general ones. This genome's genes are matched to them by orthology.
Class: Genetic Information Processing > Replication and repair

[Genes]
* FE785_05710: DHH family phosphoesterase [K07462; EC 3.1.-.-]
* ssb (FE785_01730): single-stranded DNA-binding protein [K03111]
* recF (FE785_00020): DNA replication/repair protein RecF [K03629]
* recO (FE785_04820): DNA repair protein RecO [K03584]
* recR (FE785_08760): recombination protein RecR [K06187]
* recA (FE785_03255): recombinase RecA [K03553]
* polA (FE785_00125): DNA polymerase I [K02335; EC 2.7.7.7]
* ruvA (FE785_07010): Holliday junction branch migration protein RuvA [K03550]
* ruvB (FE785_07005): Holliday junction branch migration DNA helicase RuvB [K03551; EC 5.6.2.4]
* ruvC (FE785_07015): crossover junction endodeoxyribonuclease RuvC [K01159; EC 3.1.21.10]
* recG (FE785_10545): ATP-dependent DNA helicase RecG [K03655; EC 5.6.2.4]
* dnaE (FE785_06405): DNA polymerase III subunit alpha [K02337; EC 2.7.7.7]
* dnaN (FE785_00010): DNA polymerase III subunit beta [K02338; EC 2.7.7.7]
* FE785_08770: DNA polymerase III subunit gamma/tau [K02343; EC 2.7.7.7]
* holA (FE785_09075): DNA polymerase III subunit delta [K02340; EC 2.7.7.7]
* holB (FE785_04190): DNA polymerase III subunit delta' [K02341; EC 2.7.7.7]
* FE785_01210: 3'-5' exonuclease [K02342; EC 2.7.7.7]
* FE785_06360: 3'-5' exonuclease [K02342; EC 2.7.7.7]
* dnaQ (FE785_06840): DNA polymerase III subunit epsilon [K02342; EC 2.7.7.7]
* FE785_08450: 3'-5' exonuclease [K02342; EC 2.7.7.7]
* FE785_02480: DNA polymerase III subunit chi [K02339; EC 2.7.7.7]
* FE785_00765: primosomal protein N' [K04066; EC 5.6.2.4]
